Postmitotic nuclear pore complex (NPC) reformation

Organism: Canis familiaris
Source: Reactome R-CFA-9615933

Inferred computationally, by protein orthology, from the curated human pathway; names of forms and residue numbers follow that pathway's proteins.

Part of: Nuclear Envelope (NE) Reassembly

PMID: 25982429, 26222742, 29119545, 23498932

Steps in order:

1. AHCTF1 (ELYS) binds chromatin and Nup107-Nup160 complex
Reaction: 16 AHCTF1 [cytosol] + Chromatin [chromosome] + 32 Nup107-160 complex [cytosol] → Nup107-160 complex:AHCTF1:Chromatin [cytosol]
Where:
  Chromatin = any of Sister Centromere, Sister Chromatid
  Nup107-160 complex = complex of NUP37, NUP85, NUP43, NUP107, Ghost homologue of SEH1L-1, NUP160, SEC13, NUP98-5, NUP133
  Nup107-160 complex:AHCTF1:Chromatin = complex of 16 AHCTF1, Chromatin, 32 Nup107-160 complex
PMID: 17098863, 17235358, 17825564
Leads to: step 2

2. POM121 binds the Nup107-Nup160 complex
Reaction: 16 POM121C [nuclear envelope] + Nup107-160 complex:AHCTF1:Chromatin [cytosol] → POM121:Nup107-160 complex:AHCTF1:Chromatin [nuclear envelope]
Where:
  POM121:Nup107-160 complex:AHCTF1:Chromatin = complex of 16 POM121C, Nup107-160 complex:AHCTF1:Chromatin
PMID: 20926687, 18316408, 17082456, 25602437
Leads to: step 3

3. POM121 and NDC1 bind the Nup93 complex
Reaction: POM121:Nup107-160 complex:AHCTF1:Chromatin [nuclear envelope] + 16 NUP188 [cytosol] + 32 Nup93 complex [cytosol] + 32 NDC1 [nuclear envelope] → Nup93 complex:NUP188:NDC1:POM121:AHCTF1:Chromatin [nuclear envelope]
Where:
  Nup93 complex = complex of NUP155, NUP205, NUP35, NUP93
  Nup93 complex:NUP188:NDC1:POM121:AHCTF1:Chromatin = complex of POM121:Nup107-160 complex:AHCTF1:Chromatin, 16 NUP188, 32 Nup93 complex, 32 NDC1
PMID: 20974814, 16600873, 18316408

4. RCC1 stimulates GDP to GTP exchange on RAN
Reaction: RAN:GDP + GTP → GDP + RAN:GTP
Location: cytosol
Enzyme or catalyst: RCC1 [chromosome], guanyl-nucleotide exchange factor activity
Where:
  RAN:GDP = complex of GDP, Homologues of RAN
  Homologues of RAN = any of LOC119867725, RAN
  RAN:GTP = complex of Homologues of RAN, GTP
PMID: 25982429, 12494999, 26222742, 10911995
Leads to: step 5

5. RAN:GTP recruits nuclear envelope (NE) membranes
Reaction: RAN:GTP [cytosol] + 2 Nuclear envelope vesicle [nuclear envelope] → RAN:GTP:Nuclear envelope vesicles [nuclear envelope]
Where:
  RAN:GTP:Nuclear envelope vesicles = complex of RAN:GTP, 2 Nuclear envelope vesicle
PMID: 25982429, 11231159
Leads to: step 6

6. RAN stimulates fusion of nuclear envelope (NE) membranes
Reaction: RAN:GTP:Nuclear envelope vesicles [nuclear envelope] + H2O [cytosol] → Pi [cytosol] + RAN:GDP [cytosol] + Fused nuclear envelope vesicles [nuclear envelope]
Enzyme or catalyst: SUMO1:RANGAP1 homodimer [nuclear envelope], GTPase activator activity
Where:
  SUMO1:RANGAP1 homodimer = complex of 2 CHADL {sumoylated lysine at 524}
PMID: 11231159

Members (20): AHCTF1, CHADL, LOC119867725, NDC1, NUP107, NUP133, NUP155, NUP160, NUP188, NUP205, NUP35, NUP37, NUP43, NUP85, NUP93, NUP98, POM121C, RAN, RCC1, SEC13